Pathway: Cationic antimicrobial peptide (CAMP) resistance - Corynebacterium auriscanis
KEGG pathway caus01503
Organism: Corynebacterium auriscanis (Prokaryotes > Bacteria > Actinomycetota > Corynebacterium)
Genes are placed on KEGG's reference pathway by orthology. The organism may not use every step.
Only part of this genome's gene assignments is listed here.
Class: Human Diseases > Drug resistance: antimicrobial

Cationic antimicrobial peptides (CAMPs) play an important role in host defense against microbial infection and are key components of the innate immune response. These are found among all classes of life ranging from prokaryotes to humans. In addition to the natural peptides, thousands of synthetic variants have been produced. CAMPs weaken the integrity of the bacterial inner and outer membranes and subsequently kill bacterial cells. On the other hand, bacteria have developed a number of mechanisms against CAMPs. These resistance mechanisms include decreased affinity to CAMPs by substitution of anionic cell surface constituents with cationic molecules; biosynthesis and crosslinking of cell envelope components; external trapping mechanisms that bind or neutralize the CAMPs by direct secretion of proteins, or the release of CAMPs binding molecules from the host cell surface; membrane efflux pumps; and production of peptidases.

Genes
lytC (CAURIC_11380): N-acetylmuramoyl-L-alanine amidase [K01448; EC 3.5.1.28]
ppiA (CAURIC_00100): peptidyl-prolyl cis-trans isomerase A (cyclophilin A) [K03767; EC 5.2.1.8]
